methylsalicylate biosynthesis

Organism: Capsella grandiflora
Source: CgrandifloraCyc enzyme list, placed on PMN pathways by enzyme name (computationally predicted pathway/genome database)

Reactions in order:
1. S-adenosyl-L-methionine + salicylate => methylsalicylate + S-adenosyl-L-homocysteine (EC 2.1.1.274; RXN-6723)
   enzyme: salicylate 1-O-methyltransferase, encoded by Cagra.1695s0013, Cagra.1655s0022, Cagra.9217s0017, Cagra.9217s0018, Cagra.1850s0012, Cagra.3449s0003, Cagra.1367s0002

Genes (7): Cagra.1695s0013, Cagra.1655s0022, Cagra.9217s0017, Cagra.9217s0018, Cagra.1850s0012, Cagra.3449s0003, Cagra.1367s0002

Identifier: PWY18C3-22
Pathway class: Salicylate Biosynthesis
Linked pathways: methylsalicylate -> methylsalicylate degradation -> phenylpropanoid volatiles glycoconjugation (tomato); salicylate -> salicylate biosynthesis II
Expected taxonomic range: Magnoliopsida
Expected taxonomic range: Magnoliopsida
References: PMID 9881368, 24692651, 23955880, 26197563, 16222805, 11960742, 20462477, 23383981, 12921438, 8880210, 17810266, 15283665, 17904410, 17916738, 17916698, 19131332, 21311035, 20070566, 20059742

Summary (from the reference record of this pathway):
The organic volatile methylsalicylate is one of the more than 400 identified volatile organic compounds (VOCs) in plants detected so far [PMID 9881368] which play important roles in defining taste and aroma in fruits such as tomato [PMID 24692651]. But VOCs also represent compounds involved in plant defense through luring predators to plants preyed on by pests [PMID 23955880, 26197563, 16222805] and reproductive biology by attracting pollinators [PMID 11960742, 20462477, 23383981, 12921438]. Although hundreds of VOCs have been found in tomato, methylsalicylate belongs to the few aroma and flavor forming volatile compounds which are above the range of olfactory threshold perceivable by humans. Methylsalicylate is the principal compound (98%) found in essential oil of the perennial plant wintergreen (Gaultheria procumbens) and has been frequently used as food and medicinal additive claimed to have contributed to a drop in cardiovascular mortality in the United States. On the other side, methylsalicylate has also been under investigation because of potential poisoning effects on humans [PMID 8880210]. The catalyzing enzyme, i.e. salicylate 1-O-methyltransferase has been first characterized from Clarkia breweri which is also a member of a new methyltransferase family referred to as SABATH. Salicylate is known as an hormone that is involved in systemic disease resistant in plants, also referred to as systemic acquired resistance (SAR) [PMID 17810266, 15283665, 17904410] but growing evidence points to methylsalicylate as the transmitted signal [PMID 17916738, 17916698, 19131332, 21311035]. However, in order to initiate SAR methylsalicylate must be converted back to salicylate at the target location because in many cases O-methylester of plant hormones have been shown to be ineffective (see methylsalicylate degradation). In tomato, a cDNA encoding a salicylate O-methyltransferase (SAMT1) has been identified, cloned and expressed in E. coli and subsequently subjected to biochemical assays to determine catalytic properties of the enzyme [PMID 20070566]. It could be demonstrated that the SAMT1 encoded protein was very specific for salicylate forming methylsalicylate, hence acting as a salicylate 1-O-methyltransferase. This finding was confirmed by in vivo experiments with sense and antisense transgenic plants either producing significantly more methylsalicylate than control plants or significantly less of the methylsalicylate product [PMID 20070566]. In addition, silencing SAMT1 resulted in a higher infection rate by spider mites (Tetranychus urticae) in tomato because this plant pest became virtually undetectable for their predators. The switching-off of SAMT1 also made tomato plants more prone towards the root fungus Fusarium oxysporum indicating that SAMT1 and its encoded enzyme is able to interfere with direct and indirect plant defense reactions [PMID 20059742].
